One subsystem of sjapgem S.japonica carotenoid curated, a genome-scale metabolic model of Saccharina japonica: 5 reactions and 13 genes.

reaction | equation | compartment | EC | gene rule | PMID
3-hydroxyacyl-CoA dehydrogenase | 24-hydroxy-3-oxocholest-4-en-26-oyl-CoA + NAD+ -> 3,24-dioxocholest-4-en-26-oyl-CoA + NADH + H+ | cytosol | - | (SJ21390) or (SJ01444) or (SJ17348) or (SJ16470) or (SJ16180) or (SJ07211) or (SJ06127) or (SJ03584) | -
3-oxoacyl CoA thiolase | 3,22-dioxochol-4-en-24-oyl-CoA + CoA -> acetyl-CoA + 3-oxo-4-pregnene-20-carboxyl-CoA | cytosol | - | (SJ14898) or (SJ21818) or (SJ16470) or (SJ09371) or (SJ21817) | -
cholest-4-en-3-one 26-monooxygenase | H+ + cholest-4-en-3-one + oxygen + NADH -> H2O + NAD+ + (25S)-26-hydroxycholest-4-en-3-one | cytosol | - | SJ20106 | -
cholest-4-en-3-one 26-monooxygenase | (25S)-26-hydroxycholest-4-en-3-one + NADH + H+ + oxygen -> NAD+ + 2 H2O + (25S)-26-oxocholest-4-en-3-one | cytosol | - | SJ20106 | -
cholest-4-en-3-one 26-monooxygenase | (25S)-26-oxocholest-4-en-3-one + NADH + oxygen -> (25S)-3-oxocholest-4-en-26-oate + NAD+ + H2O | cytosol | - | SJ20106 | -

Genes: SJ21390, SJ01444, SJ17348, SJ16470, SJ16180, SJ07211, SJ06127, SJ03584, SJ14898, SJ21818, SJ09371, SJ21817, SJ20106

Subsystem: cholesterol degradation to androstenedione I (cholesterol oxidase)